KBase model GCF_000970285.1, a genome-scale metabolic model of Methanosarcina horonobensis HB-1 = JCM 15518: subsystems with one or two reactions
The model file names no subsystems; reactions are grouped by the subsystem or pathway that their identifiers have in BiGG, VMH, KEGG or MetaCyc, so a group may be only a fragment of its pathway.

1. Isochorismate pyruvate-hydrolase, EC 3.3.2.1
   H2O + Isochorismate -> Pyruvate + 2,3-Dihydroxy-2,3-dihydrobenzoate  (cytosol)
   Genes: MSHOH_RS18510
Subsystem: Biosynthesis of siderophore group nonribosomal peptides

1. diphosphate phosphohydrolase, EC 3.6.1.1
   H2O + PPi -> 2 Phosphate + H+  (cytosol)
   Genes: MSHOH_RS21145
Subsystem: (aminomethyl)phosphonate degradation

1. Na+/Proline-L symporter
   L-Proline [extracellular space] + Na+ [extracellular space] <-> L-Proline [cytosol] + Na+ [cytosol]
   Genes: (MSHOH_RS12175 and MSHOH_RS16255) or putP
2. calcium transport in/out via proton antiporter, EC 2.A.19.-.-
   Ca2+ [extracellular space] + H+ [cytosol] -> Ca2+ [cytosol] + H+ [extracellular space]
Subsystem: Transport, extracellular

1. O3-acetyl-L-serine:thiosulfate 2-amino-2-carboxyethyltransferase (reducing, L-cysteine-forming), EC 2.5.1.47, 2.5.1.49
   H2S2O3 + O-Acetyl-L-serine + trdrd -> Acetate + H+ + Sulfite + L-Cysteine + trdox  (cytosol)
   Genes: cysK
Subsystem: Cysteine Metabolism

1. ATP:acetate phosphotransferase, EC 2.7.2.1, 2.7.2.15
   ATP + Acetate <-> ADP + Acetylphosphate  (cytosol)
   Genes: MSHOH_RS04990 and MSHOH_RS04995
2. acetyl-CoA:phosphate acetyltransferase, EC 2.3.1.8
   Phosphate + Acetyl-CoA <-> CoA + Acetylphosphate  (cytosol)
   Genes: pta
Subsystem: Taurine and hypotaurine metabolism

1. dihydroorotic acid (menaquinone-8), EC 1.3.3.1
   S-Dihydroorotate + Menaquinone 8 -> Orotate + Menaquinol 8  (cytosol)
   Genes: MSHOH_RS19455 and MSHOH_RS19460
Subsystem: Purine and Pyrimidine Biosynthesis

1. Undecaprenyl-diphospho-N-acetylmuramoyl-(N-acetylglucosamine)-, EC 6.3.1.2
   ATP + NH3 + Undecaprenyl-diphospho-N-acetylmuramoyl-(N-acetylglucosamine)-L-alanyl-D-glutamyl-L-lysyl-D-alanyl-D-alanine -> ADP + Phosphate + H+ + Undecaprenyl-diphospho-N-acetylmuramoyl-(N-acetylglucosamine)-L-alanyl-D-glutaminyl-L-lysyl-D-alanyl-D-alanine  (cytosol)
   Genes: glnA and MSHOH_RS08365
Subsystem: Peptidoglycan Metabolism

1. acetyl-CoA:acetoacetyl-CoA C-acetyltransferase (thioester-hydrolysing, carboxymethyl-forming), EC 2.3.3.10, 4.1.3.5
   H2O + Acetyl-CoA + Acetoacetyl-CoA -> CoA + H+ + HMG-CoA  (cytosol)
   Genes: MSHOH_RS02735
Subsystem: Synthesis and degradation of ketone bodies

1. UTP:alpha-D-glucose-1-phosphate uridylyltransferase, EC 2.7.7.9
   UTP + Glucose-1-phosphate <-> PPi + UDP-glucose  (cytosol)
   Genes: galU
Subsystem: Pentose and glucuronate interconversions

1. Superoxide:superoxide oxidoreductase, EC 1.15.1.1
   2 H+ + 2 O2- -> O2 + H2O2  (cytosol)
   Genes: MSHOH_RS11545
Subsystem: superoxide radicals degradation

1. GTP 7,8-8,9-dihydrolase, EC 3.5.4.16
   H2O + GTP -> Formate + H+ + 7,8-Dihydroneopterin 3'-triphosphate  (cytosol)
   Genes: mptA
2. 1,4-dihydroxy-2-naphthoate octaprenyltransferase, EC 2.5.1.74
   1-4-Dihydroxy-2-naphthoate + Farnesylfarnesylgeraniol -> CO2 + PPi + 2-Demethylmenaquinol 8  (cytosol)
Subsystem: superpathway of chorismate metabolism

1. 6-Amino-2-oxohexanoate cyclation
   2-Oxo-6-aminocaproate -> H2O + H+ + delta1-Piperideine-2-carboxylate  (cytosol)
2. L-Lysine 2,3-aminomutase, EC 5.4.3.2
   L-Lysine <-> L-beta-Lysine  (cytosol)
   Genes: kamA
Subsystem: Lysine degradation

1. carbonate hydro-lyase (carbon-dioxide-forming), EC 4.2.1.1
   H+ + H2CO3 <-> H2O + CO2  (cytosol)
   Genes: MSHOH_RS13630
2. reduced ferredoxin:dinitrogen oxidoreductase (ATP-hydrolysing), EC 1.18.6.1
   16 H2O + 16 ATP + N2 + 8 Reducedferredoxin <-> 16 ADP + 16 Phosphate + 2 NH3 + 6 H+ + 8 Oxidizedferredoxin + H2  (cytosol)
   Genes: nifD or nifK or nifH
Subsystem: Nitrogen metabolism

1. UDPglucose 4-epimerase, EC 5.1.3.2
   UDP-glucose <-> UDP-galactose  (cytosol)
   Genes: MSHOH_RS17315 and MSHOH_RS00790 and MSHOH_RS16605 and MSHOH_RS00950 and MSHOH_RS01165
2. UTP:alpha-D-galactose-1-phosphate uridylyltransferase, EC 2.7.7.10
   UTP + D-Galactose 1-phosphate <-> PPi + UDP-galactose  (cytosol)
   Genes: MSHOH_RS04445
Subsystem: Galactose metabolism

1. NADH dehydrogenase (ubiquinone-8 & 3.5 protons), EC 1.6.5.3
   NADH [cytosol] + 4.5 H+ [cytosol] + Ubiquinone-8 [cytosol] <-> NAD [cytosol] + 3.5 H+ [extracellular space] + Ubiquinol-8 [cytosol]
   Genes: MSHOH_RS10615 or (fpoN and MSHOH_RS15195 and fpoH and fpoD and fpoB and fpoL and MSHOH_RS01570 and fpoK and fpoM and fpoA)
Subsystem: Oxidoreduction of electron transfer metabolites

1. beta-D-Glucose 1-phosphate 1,6-phosphomutase, EC 5.4.2.6
   beta-D-Glucose 1-phosphate <-> beta-D-Glucose 6-phosphate  (cytosol)
   Genes: MSHOH_RS20005 and MSHOH_RS03830
Subsystem: Starch and sucrose metabolism

1. Farnesyl diphosphate:Isopentenyl diphosphate farnesyl cistransferase, EC 2.5.1.-
   Isopentenyldiphosphate + Farnesyldiphosphate -> PPi + H+ + trans,trans,cis-Geranylgeranyl diphosphate  (cytosol)
   Genes: MSHOH_RS01435 and MSHOH_RS09240
Subsystem: rubber biosynthesis

1. L-cysteinylglycine dipeptidase, EC 3.4.11.1, 3.4.11.2, 3.4.11.23
   H2O + Cys-Gly <-> Glycine + L-Cysteine  (cytosol)
   Genes: map or MSHOH_RS06395 or (pepD and MSHOH_RS07200)
2. glutathione gamma-glutamylaminopeptidase, EC 2.3.2.2, 3.4.19.13
   L-Glutamate + Cys-Gly -> H2O + GSH  (cytosol)
Subsystem: Glutathione metabolism

1. S-adenosyl-L-methionine:uroporphyrinogen-III C-methyltransferase, EC 2.1.1.107
   S-Adenosyl-L-methionine + UroporphyrinogenIII <-> S-Adenosyl-homocysteine + H+ + Precorrin 1  (cytosol)
   Genes: cobA
2. S-adenosyl-L-methionine:precorrin-1 C-methyltransferase, EC 2.1.1.107
   S-Adenosyl-L-methionine + Precorrin 1 <-> S-Adenosyl-homocysteine + Precorrin 2  (cytosol)
   Genes: cobA
Subsystem: adenosylcobalamin biosynthesis II (aerobic)

1. Acetoacetate:CoA ligase (AMP-forming), EC 6.2.1.16
   ATP + CoA + Acetoacetate -> PPi + AMP + H+ + Acetoacetyl-CoA  (cytosol)
   Genes: MSHOH_RS15570 and MSHOH_RS04305
Subsystem: Butanoate metabolism

1. dihydronicotinamide adenine dinucleotide-coenzyme Q reductase, EC 1.6.5.2, 1.6.5.3, 1.6.5.9
   NADH + H+ + Ubiquinone-8 -> NAD + Ubiquinol-8  (cytosol)
   Genes: MSHOH_RS18185
Subsystem: aerobic respiration I (cytochrome c)

1. 4-Carboxymuconolactone carboxy-lyase, EC 4.1.1.44
   H+ + 4-Carboxymuconolactone -> CO2 + 3-oxoadipate-enol-lactone  (cytosol)
   Genes: MSHOH_RS07335 and MSHOH_RS10335 and MSHOH_RS12225 and MSHOH_RS05300 and MSHOH_RS09980 and MSHOH_RS02915
Subsystem: Benzoate degradation

1. acyl-coenzyme A ligase, EC 6.2.1.3
   ATP + CoA + ocdca <-> PPi + AMP + H+ + strcoa  (cytosol)
   Genes: MSHOH_RS15570 and MSHOH_RS04305
2. acyl-coenzyme A ligase, EC 6.2.1.3
   ATP + CoA + Myristic acid -> PPi + AMP + H+ + Myristoyl-CoA  (cytosol)
   Genes: MSHOH_RS15570 and MSHOH_RS04305
Subsystem: long-chain fatty acid activation

1. 2-oxoglutarate synthase (rev), EC 1.2.7.3
   CO2 + H+ + Succinyl-CoA + Reducedferredoxin <-> CoA + 2-Oxoglutarate + Oxidizedferredoxin  (cytosol)
   Genes: MSHOH_RS06005 or MSHOH_RS06000
Subsystem: Central Metabolism

1. potassium transport out via proton antiport, EC 2.A.37.-.-
   H+ [extracellular space] + K+ [cytosol] <-> H+ [cytosol] + K+ [extracellular space]
   Genes: (MSHOH_RS15100 and MSHOH_RS15110 and MSHOH_RS06545) or (MSHOH_RS06540 and trkA and trkA)
Subsystem: Channel-type facilitator

1. adenylate kinase (Inorganic triphosphate)
   AMP + Triphosphate <-> ADP + PPi  (cytosol)
   Genes: MSHOH_RS17130
Subsystem: Nucleotide Metabolism

1. arsenite transporter via uniport
   Arsenite [cytosol] <-> Arsenite [extracellular space]
   Genes: MSHOH_RS01750
Subsystem: arsenic detoxification (mammals)

1. 4-Nitrophenyl phosphate phosphohydrolase, EC 3.1.3.1, 3.1.3.2, 3.1.3.41
   H2O + 4-Nitrophenyl phosphate -> Phosphate + PNP  (cytosol)
   Genes: MSHOH_RS03355 and MSHOH_RS01745
Subsystem: Aminobenzoate degradation

1. (S)-dihydroorotate:quinone oxidoreductase, EC 1.3.3.1, 1.3.5.2
   S-Dihydroorotate + Ubiquinone-8 -> Orotate + Ubiquinol-8  (cytosol)
   Genes: MSHOH_RS19455 and MSHOH_RS19460
Subsystem: superpathway of histidine, purine, and pyrimidine biosynthesis

1. Potassium uptake, EC 1.A.1.-.-
   K+ [extracellular space] <-> K+ [cytosol]
   Genes: MSHOH_RS10745
Subsystem: Transport, Outer Membrane Porin

1. pyruvate carboxy-lyase (acetaldehyde-forming), EC 4.1.1.1
   Pyruvate + H+ <-> CO2 + Acetaldehyde  (cytosol)
   Genes: MSHOH_RS19400
Subsystem: pyruvate fermentation to ethanol II

1. fatty-acid--CoA ligase (octadecenoate)
   ATP + CoA + octadecenoate -> PPi + AMP + Octadecenoyl-CoA  (cytosol)
   Genes: MSHOH_RS15570 and MSHOH_RS04305
Subsystem: Fatty acid activation

1. L-Phenylalanine:2-oxoglutarate aminotransferase, EC 2.6.1.1, 2.6.1.5, 2.6.1.57
   2-Oxoglutarate + L-Phenylalanine <-> L-Glutamate + Phenylpyruvate  (cytosol)
   Genes: (MSHOH_RS15850 and MSHOH_RS17670) or hisC
Subsystem: Phenylalanine metabolism

1. (S)-3-methyl-2-oxopentanoate:NAD+ 2-oxidoreductase (CoA-methylbutanoylating), EC 1.2.1.-, 1.2.1.25
   NAD + CoA + 3MOP -> NADH + CO2 + 2-Methylbutyryl-CoA  (cytosol)
Subsystem: L-isoleucine degradation I

1. Fatty acid biosynthesis (n-C18:0)
   8 H2O + 16 NADP + 7 CO2 + 7 ACP + Octadecanoyl-ACP -> 16 NADPH + 15 H+ + Acetoacetyl-ACP + 7 Malonyl-acyl-carrierprotein-  (cytosol)
Subsystem: Fatty acid synthesis

1. heptosyltransferase I (LPS core synthesis), EC 2.4.-.-
   3 H+ + kdo2-lipid a + ADP-L-glycero-D-manno-heptose -> ADP + heptosyl-kdo2-lipidA  (cytosol)
2. heptosyltransferase II (LPS core synthesis), EC 2.-.-.-
   ADP-L-glycero-D-manno-heptose + heptosyl-kdo2-lipidA -> ADP + heptosyl-heptosyl-kdo2-lipidA  (cytosol)
Subsystem: Lipid A-core biosynthesis (E. coli K-12)

1. fatty-acid-CoA thioesterase (tetradecenoate)
   H2O + Tetradecenoyl-CoA -> CoA + 2 H+ + tetradecenoate  (cytosol)
2. acyl-[acyl-carrier-protein] synthetase  (n-C14:1), EC 6.2.1.20
   ATP + ACP + tetradecenoate -> PPi + AMP + 2 H+ + Tetradecenoyl-ACP  (cytosol)
Subsystem: Cell Envelope Biosynthesis

1. stearoyl-CoA desaturase (n-C18:0CoA -> n-C18:1CoA)
   2 H2O + NADP + Octadecenoyl-CoA -> NADPH + O2 + 2 H+ + strcoa  (cytosol)
Subsystem: Fatty Acid Metabolism

1. trans-hexaprenyltranstransferase, EC 2.5.1.-, 2.5.1.30
   Isopentenyldiphosphate + all-trans-Hexaprenyl diphosphate -> PPi + H+ + all-trans-Heptaprenyl diphosphate  (cytosol)
Subsystem: Teichoic acid biosynthesis

1. L-homocysteine hydrogen-sulfide-lyase (deaminating; 2-oxobutanoate-forming), EC 4.4.1.2
   H2O + Homocysteine -> NH3 + H+ + 2-Oxobutyrate + H2S  (cytosol)
Subsystem: Sulfur metabolism

1. L-Aspartate-4-semialdehyde hydro-lyase (adding pyruvate and cyclizing), EC 4.2.1.52
   Pyruvate + L-Aspartate4-semialdehyde -> 2 H2O + H+ + Dihydrodipicolinate  (cytosol)
Subsystem: L-lysine biosynthesis I

1. alanine racemase, EC 5.1.1.1
   L-Alanine -> D-Alanine  (cytosol)
2. D-AlanineD-Alanine ligase (ADP-forming), EC 6.3.2.4
   ATP + 2 D-Alanine -> ADP + Phosphate + H+ + Ala-Ala  (cytosol)
Subsystem: D-Alanine metabolism

1. D-fructose-6-phosphate D-erythrose-4-phosphate-lyase (adding phosphate; acetyl-phosphate-forming), EC 4.1.2.22
   Phosphate + D-fructose-6-phosphate -> H2O + Acetylphosphate + D-Erythrose4-phosphate  (cytosol)
Subsystem: Carbon fixation in photosynthetic organisms

1. diaminopimelate dehydrogenase
   NADPH + NH3 + 2 H+ + tetrahydrodipicolinate -> NADP + meso-2,6-Diaminopimelate  (cytosol)
Subsystem: Threonine and Lysine Metabolism

1. 4-methyl-2-oxopentanoate:NAD+ oxidoreductase (CoA-mehtylpropanoylating), EC 1.2.1.25
   NAD + CoA + 4MOP -> NADH + CO2 + Isovaleryl-CoA  (cytosol)
Subsystem: L-leucine degradation I

1. acyl-CoA:sn-glycerol-3-phosphate 1-O-acyltransferase, EC 2.3.1.15
   Glycerol-3-phosphate + strcoa -> CoA + 1-octadecanoyl-sn-glycerol 3-phosphate  (cytosol)
Subsystem: superpathway of phospholipid biosynthesis I (bacteria)

1. D-arabinose-5-phosphate aldose-ketose-isomerase, EC 5.3.1.13
   D-Ribulose5-phosphate -> D-Arabinose5-phosphate  (cytosol)
Subsystem: superpathway of (Kdo)2-lipid A biosynthesis

1. 3-isopropylmalate dehydrogenase
   NAD + 2-Isopropylmalate -> NADH + CO2 + 4MOP  (cytosol)
Subsystem: Valine, leucine, and isoleucine metabolism

1. rxn07758, EC 1.13.12.-
   H2O + NADP + Formaldehyde + XAN -> NADPH + O2 + H+ + 3-Methylxanthine  (cytosol)
2. rxn07764, EC 1.13.12.-
   H2O + NADP + Formaldehyde + 3-Methylxanthine -> NADPH + O2 + H+ + Theophylline  (cytosol)
Subsystem: Caffeine metabolism

1. 4-Hydroxybenzaldehyde:NADP+ oxidoreductase, EC 1.2.1.7
   H2O + NADP + p-Hydroxybenzaldehyde -> NADPH + 2 H+ + 4-Hydroxybenzoate  (cytosol)
Subsystem: Toluene degradation

1. stearate-[acyl-carrier-protein] ligase, EC 6.2.1.20
   ATP + ocdca + ACP -> PPi + AMP + 2 H+ + Octadecanoyl-ACP  (cytosol)
Subsystem: heptadecane biosynthesis